A KEGG organism pathway
Organism: Fibrobacter succinogenes (Prokaryotes > Bacteria > Fibrobacterota > Fibrobacter)
Projected from a reference pathway through KEGG orthologs, so not all of it need apply to this organism.

## Reactions
- Digalactosylceramide => Galactosylceramide. Digalactosylceramide + H2O <=> Galactosylceramide + D-Galactose (R04019, EC 3.2.1.22). Catalysed by alpha-galactosidase: Fisuc_1773.
- Glucosylceramide => N-Acylsphingosine. Glucosylceramide + H2O <=> D-Glucose + N-Acylsphingosine (R01498, EC 3.2.1.45). Catalysed by non-lysosomal glucosylceramidase: Fisuc_2704.
- Lactosylceramide => Glucosylceramide. Lactosylceramide + H2O <=> Glucosylceramide + D-Galactose (R03355, EC 3.2.1.23). Catalysed by beta-galactosidase: Fisuc_1788, Fisuc_3049.
- alpha-D-Galactosyl-(1->4)-beta-D-galactosyl-(1->4)-beta-D-glucosyl-(1<->1)-ceramide => Lactosylceramide. alpha-D-Galactosyl-(1->4)-beta-D-galactosyl-(1->4)-beta-D-glucosyl-(1<->1)-ceramide + H2O <=> D-Galactose + Lactosylceramide (R03618, EC 3.2.1.22). Catalysed by alpha-galactosidase: Fisuc_1773.
- D-Glucosylsphingosine => Sphingosine. D-Glucosylsphingosine + H2O <=> D-Glucose + Sphingosine (R13178, EC 3.2.1.45). Catalysed by non-lysosomal glucosylceramidase: Fisuc_2704.

This pathway is Sphingolipid metabolism - Fibrobacter succinogenes.
KEGG pathway fsu00600
Class: Metabolism > Lipid metabolism
